A KEGG organism pathway
Organism: Paenibacillus dendritiformis (Prokaryotes > Bacteria > Bacilli > Paenibacillus)
Genes are placed on KEGG's reference pathway by orthology. The organism may not use every step.
Only part of this genome's gene assignments is listed here.

[Reaction sequence 1]
1) L-Aspartate => 4-Phospho-L-aspartate. ATP + L-Aspartate <=> ADP + 4-Phospho-L-aspartate (R00480, EC 2.7.2.4). Catalysed by aspartate kinase: QJQ58_03550, dapG (QJQ58_11170).
2) 4-Phospho-L-aspartate => L-Aspartate 4-semialdehyde. L-Aspartate 4-semialdehyde + Orthophosphate + NADP+ <=> 4-Phospho-L-aspartate + NADPH + H+ (R02291, EC 1.2.1.11). Catalysed by aspartate-semialdehyde dehydrogenase: QJQ58_11175.
3) L-Aspartate 4-semialdehyde <=> L-Homoserine. L-Homoserine + NAD+ <=> L-Aspartate 4-semialdehyde + NADH + H+ (R01773, EC 1.1.1.3). Catalysed by homoserine dehydrogenase: QJQ58_14665. Alternatively: L-Homoserine + NADP+ <=> L-Aspartate 4-semialdehyde + NADPH + H+ (R01775, EC 1.1.1.3). Catalysed by homoserine dehydrogenase: QJQ58_14665.
4) L-Homoserine => O-Phospho-L-homoserine. ATP + L-Homoserine <=> ADP + O-Phospho-L-homoserine (R01771, EC 2.7.1.39). Catalysed by homoserine kinase: thrB (QJQ58_14655); homoserine kinase type II: QJQ58_02240.
5) O-Phospho-L-homoserine => L-Threonine. O-Phospho-L-homoserine + H2O <=> L-Threonine + Orthophosphate (R01466, EC 4.2.3.1). Catalysed by threonine synthase: thrC (QJQ58_14660).

[Reaction sequence 2]
1) L-Aspartate => 4-Phospho-L-aspartate. Reaction R00480 (QJQ58_03550, dapG), as in step 1 of reaction sequence 1.
2) 4-Phospho-L-aspartate => L-Aspartate 4-semialdehyde. Reaction R02291 (QJQ58_11175), as in step 2 of reaction sequence 1.
3) L-Aspartate 4-semialdehyde => L-2,4-Diaminobutanoate. L-Glutamate + L-Aspartate 4-semialdehyde <=> 2-Oxoglutarate + L-2,4-Diaminobutanoate (R06977, EC 2.6.1.76). Catalysed by diaminobutyrate-2-oxoglutarate transaminase: ectB (QJQ58_25995), ectB (QJQ58_26485).
4) L-2,4-Diaminobutanoate => N(gamma)-Acetyldiaminobutyrate. L-2,4-Diaminobutanoate + Acetyl-CoA <=> N(gamma)-Acetyldiaminobutyrate + CoA (R06978, EC 2.3.1.178). Catalysed by L-2,4-diaminobutyric acid acetyltransferase: ectA (QJQ58_26480).
5) N(gamma)-Acetyldiaminobutyrate => Ectoine. N(gamma)-Acetyldiaminobutyrate <=> H2O + Ectoine (R06979, EC 4.2.1.108). Catalysed by L-ectoine synthase: QJQ58_26490.

[Reaction sequence 3]
1) 3-Phospho-D-glycerate <=> 3-Phosphonooxypyruvate. 3-Phospho-D-glycerate + NAD+ <=> 3-Phosphonooxypyruvate + NADH + H+ (R01513, EC 1.1.1.95). Catalysed by D-3-phosphoglycerate dehydrogenase / 2-oxoglutarate reductase: serA (QJQ58_04005).
2) 3-Phosphonooxypyruvate <=> O-Phospho-L-serine. O-Phospho-L-serine + 2-Oxoglutarate <=> 3-Phosphonooxypyruvate + L-Glutamate (R04173, EC 2.6.1.52). Catalysed by phosphoserine aminotransferase: serC (QJQ58_00025).
3) O-Phospho-L-serine => L-Serine. O-Phospho-L-serine + H2O <=> L-Serine + Orthophosphate (R00582, EC 3.1.3.3). Catalysed by phosphoserine phosphatase: QJQ58_04860.

[Reaction sequence 4]
1) Glycine + Lipoylprotein <=> [Protein]-S8-aminomethyldihydrolipoyllysine + CO2 (R03425, EC 1.4.4.2). Catalysed by glycine cleavage system P protein (glycine dehydrogenase) subunit 1: gcvPA (QJQ58_10425); glycine cleavage system P protein (glycine dehydrogenase) subunit 2: gcvPB (QJQ58_10430).
2) [Protein]-S8-aminomethyldihydrolipoyllysine + Tetrahydrofolate <=> Dihydrolipoylprotein + 5,10-Methylenetetrahydrofolate + Ammonia (R04125, EC 2.1.2.10). Catalysed by glycine cleavage system T protein (aminomethyltransferase): gcvT (QJQ58_10420).
3) Dihydrolipoylprotein => Lipoylprotein. Dihydrolipoylprotein + NAD+ <=> Lipoylprotein + NADH + H+ (R03815, EC 1.8.1.4). Catalysed by dihydrolipoyl dehydrogenase: lpdA (QJQ58_03745), lpdA (QJQ58_05010), lpdA (QJQ58_17535).
4) From the substrate of step 2: Glycine + Tetrahydrofolate => Ammonia + 5,10-Methylenetetrahydrofolate. Glycine + Tetrahydrofolate + NAD+ <=> 5,10-Methylenetetrahydrofolate + Ammonia + CO2 + NADH + H+ (R01221, EC 1.4.1.27). Catalysed by glycine cleavage system P protein (glycine dehydrogenase) subunit 1: gcvPA; glycine cleavage system P protein (glycine dehydrogenase) subunit 2: gcvPB; dihydrolipoyl dehydrogenase: lpdA; glycine cleavage system T protein (aminomethyltransferase): gcvT; glycine cleavage system H protein: gcvH (QJQ58_10415).

[Further reactions]
  Glycine <=> L-Serine. 5,10-Methylenetetrahydrofolate + Glycine + H2O <=> Tetrahydrofolate + L-Serine (R00945, EC 2.1.2.1). Catalysed by glycine hydroxymethyltransferase: glyA (QJQ58_24625).
  L-Serine => Pyruvate. L-Serine <=> Pyruvate + Ammonia (R00220, EC 4.3.1.17, 4.3.1.19). Catalysed by L-serine dehydratase: sdaAA (QJQ58_01430), sdaAB (QJQ58_01435), sdaAB (QJQ58_24530), sdaAA (QJQ58_24535); threonine dehydratase: ilvA (QJQ58_24320).
  Ectoine => 5-Hydroxyectoine. Ectoine + 2-Oxoglutarate + Oxygen <=> 5-Hydroxyectoine + Succinate + CO2 (R08050, EC 1.14.11.55). Catalysed by ectoine hydroxylase: thpD (QJQ58_26495).
  Glycine <=> L-2-Amino-3-oxobutanoic acid. Acetyl-CoA + Glycine <=> CoA + L-2-Amino-3-oxobutanoic acid (R00371, EC 2.3.1.29). Catalysed by glycine C-acetyltransferase: QJQ58_18810.
  L-Threonine => 2-Oxobutanoate. L-Threonine <=> 2-Oxobutanoate + Ammonia (R00996, EC 4.3.1.19). Catalysed by threonine dehydratase: ilvA.
  L-Threonine => L-2-Amino-3-oxobutanoic acid. L-Threonine + NAD+ <=> L-2-Amino-3-oxobutanoic acid + NADH + H+ (R01465, EC 1.1.1.103). Catalysed by threonine 3-dehydrogenase: tdh (QJQ58_18815).
  L-Serine <=> D-Serine (R00589, EC 5.1.1.10). Catalysed by amino-acid racemase: QJQ58_07580.
  L-Serine => Phosphatidylserine. CDP-diacylglycerol + L-Serine <=> CMP + Phosphatidylserine (R01800, EC 2.7.8.8). Catalysed by CDP-diacylglycerol---serine O-phosphatidyltransferase: pssA (QJQ58_25480).
  L-Serine => L-Tryptophan. L-Serine + Indoleglycerol phosphate <=> L-Tryptophan + D-Glyceraldehyde 3-phosphate + H2O (R02722, EC 4.2.1.20). Catalysed by tryptophan synthase alpha chain: trpA (QJQ58_04245); tryptophan synthase beta chain: trpB (QJQ58_04240), trpB (QJQ58_19525).
  D-Glycerate <=> Hydroxypyruvate. D-Glycerate + NAD+ <=> Hydroxypyruvate + NADH + H+ (R01388, EC 1.1.1.29). Catalysed by glycerate dehydrogenase: QJQ58_26760.
  D-Glycerate => 2-Phospho-D-glycerate. D-Glycerate + ATP <=> 2-Phospho-D-glycerate + ADP (R08572, EC 2.7.1.165). Catalysed by glycerate 2-kinase: QJQ58_15870.
  2-Phospho-D-glycerate <=> 3-Phospho-D-glycerate (R01518, EC 5.4.2.11, 5.4.2.12). Catalysed by 2,3-bisphosphoglycerate-dependent phosphoglycerate mutase: QJQ58_10470, QJQ58_18160, gpmA (QJQ58_26525); 2,3-bisphosphoglycerate-independent phosphoglycerate mutase: gpmI (QJQ58_21505); 2,3-bisphosphoglycerate-dependent phosphoglycerate mutase: QJQ58_21615; 2,3-bisphosphoglycerate-independent phosphoglycerate mutase: apgM (QJQ58_25430).

The pathway described above: Glycine, serine and threonine metabolism - Paenibacillus dendritiformis
KEGG pathway pdy00260
Class: Metabolism > Amino acid metabolism

[Modules complete in this genome]
  Serine biosynthesis, glycerate-3P => serine (M00020)
  Ectoine biosynthesis, aspartate => ectoine (M00033)
  Threonine biosynthesis, aspartate => homoserine => threonine (M00018)
  Glycine cleavage system (M00621)
